MapMan bin: Carbohydrate metabolism > starch metabolism > degradation > hydrolysis and phosphorolysis > plastidial alpha-glucan phosphorylase
Species: Schrenkiella parvula
Database: MapMan bin assignment (PLAZA 5.0)
Identifier: 3.2.3.3.4
Parent bin: Carbohydrate metabolism > starch metabolism > degradation > hydrolysis and phosphorolysis

Genes assigned to this bin (1):
- Sp2g17920
